Organism: Erythrobacter litoralis. Proteins placed by automatic annotation (unreviewed entries).

Sub-pathway: D-glyceraldehyde 3-phosphate and glycerone phosphate from D-glucose
Step 2 of 4: glucose-6-phosphate isomerase (EC 5.3.1.9). Genes: pgi (EH32_06445, A0A074MUQ0)
  alpha-D-glucose 6-phosphate = beta-D-fructose 6-phosphate [RHEA:11816]

Sub-pathway: D-glyceraldehyde 3-phosphate from glycerone phosphate
Step 1 of 1: triose-phosphate isomerase (EC 5.3.1.1). Genes: tpiA (EH32_08050, A0A074N065)
  D-glyceraldehyde 3-phosphate = dihydroxyacetone phosphate [RHEA:18585]

Sub-pathway: pyruvate from D-glyceraldehyde 3-phosphate
Step 2 of 5: phosphoglycerate kinase (EC 2.7.2.3). Genes: pgk (EH32_06760, A0A074MUV2)
  (2R)-3-phosphoglycerate + ATP = (2R)-3-phospho-glyceroyl phosphate + ADP [RHEA:14801]
Step 3 of 5: phosphoglycerate mutase (2,3-diphosphoglycerate-dependent) (EC 5.4.2.11); phosphoglycerate mutase (2,3-diphosphoglycerate-independent) (EC 5.4.2.12). Genes: gpmA (EH32_02235, A0A074MD47)
  (2R)-2-phosphoglycerate = (2R)-3-phosphoglycerate [RHEA:15901]
Step 4 of 5: phosphopyruvate hydratase (EC 4.2.1.11). Genes: eno (EH32_07295, A0A074N3X7)
  (2R)-2-phosphoglycerate = phosphoenolpyruvate + H2O [RHEA:10164]
Step 5 of 5: pyruvate kinase (EC 2.7.1.40). Genes: EH32_03705 (A0A074M8A6)
  pyruvate + ATP = phosphoenolpyruvate + ADP + H(+) [RHEA:18157]

Not placed at a step:
Other members. Genes: EH32_06780 (A0A074N1I8)

Pathway: glycolysis (carbohydrate degradation) in Erythrobacter litoralis.
